Organism: Lonicera japonica
Source: MapMan bin assignment (PLAZA 5.0)

Genes assigned to this bin (127):
Lj1A1002G30 Lj1A1070T31 Lj1A1151T84 Lj1A1215T60 Lj1A1215T61 Lj1A140T6 Lj1A159T38 Lj1A210G39 Lj1A66T64 Lj1A737T48 Lj1A741T27 Lj1A741T28 Lj1A741T29 Lj1A742T24 Lj1A765T39 Lj1A854G33 Lj1A898T82 Lj1A948G47 Lj1A996T61 Lj1A996T62 Lj1A997T36 Lj1C983T3 Lj1P1069G24 Lj1P741T16 Lj1P742T17
Lj1P958T60 Lj2A1013T25 Lj2A1055T48 Lj2A1203G21 Lj2A120T43 Lj2A159T43 Lj2A180T66 Lj2A209T54 Lj2A279T57 Lj2A41T64 Lj2A424T67 Lj2A433T13 Lj2A829G59 Lj2A84T89 Lj2C222G10 Lj2C606T11 Lj2C94T2 Lj2P432T1 Lj3A1013T44 Lj3A1034G82 Lj3A1036T37 Lj3A1041G81 Lj3A1064T98 Lj3A827G67 Lj3A835T52
Lj3A874T74 Lj3A886G39 Lj3A989T54 Lj3C638T8 Lj3P986T73 Lj4A111T63 Lj4A112T43 Lj4A167T28 Lj4A750T30 Lj4A77T55 Lj4A893T36 Lj4C50T8 Lj4C65T5 Lj4C817T15 Lj4P156T26 Lj4P262T13 Lj4P765T20 Lj5A111T88 Lj5A118T76 Lj5A125G63 Lj5A128T64 Lj5A150T48 Lj5A165T84 Lj5A316T25 Lj5A37T36
Lj5A42T55 Lj5C37T6 Lj5C43T3 Lj5P180T17 Lj5P214T18 Lj6A620T50 Lj6A638T57 Lj6A685T17 Lj6A695T27 Lj6A747T71 Lj6A756T64 Lj6C792T7 Lj6P686T10 Lj6P785T36 Lj7A288T39 Lj7A362T54 Lj7A516T64 Lj7A593T47 Lj7A605T80 Lj7A684G33 Lj7A695T40 Lj7A757G30 Lj7A757T37 Lj7C685T3 Lj7C78T1
Lj7P403T30 Lj8A182G65 Lj8A189T28 Lj8A256G41 Lj8A268T29 Lj8C119G5 Lj8C304T9 Lj8P202T27 Lj9A237T27 Lj9A322T55 Lj9A392T39 Lj9A464G79 Lj9A523T58 Lj9A560T44 Lj9A581T66 Lj9A653T34 Lj9C414G7 Lj9C444T8 Lj9C559T13 Lj9C631T14 Lj9P600T42 Lju2262C0T2 Lju41A18T43 Lju41A37T46 Lju41A9T74
Lju41C45T12 Lju926A5T32

MapMan bin: RNA biosynthesis > transcriptional regulation > MYB  transcription factor superfamily > transcription factor (MYB)
Identifier: 15.5.2.1
Parent bin: RNA biosynthesis > transcriptional regulation > MYB  transcription factor superfamily
